Organism: Chara braunii

Inferred computationally, by protein orthology, from the curated rice pathway; names of forms and residue numbers follow that pathway's proteins.

Steps:

Step 1: chlorophyll a+diphosphate->chlorophyllide a+phytyl-PP
Equation: chlorophyll a + PPi => chlorophyllide a + phytyl-PP
Location: plastid stroma
Where:
  phytyl-PP = (E)-3,7,11,15-tetramethylhexadec-2-en-1-yl diphosphate

Pathway: Chlorophyll cycle
Plant Reactome R-CBA-1119320; GO: chlorophyll cycle (GO:0033354)

Part of: Cofactor biosyntheses